Ether lipid metabolism - Culex pipiens pallens (northern house mosquito)
KEGG pathway cpii00565
Organism: Culex pipiens pallens (northern house mosquito) (Eukaryotes > Animals > Insects > Diptera)
Genes are placed on KEGG's reference pathway by orthology. The organism may not use every step.
Class: Metabolism > Lipid metabolism

Reactions:
- O-1-Alk-1-enyl-2-acyl-sn-glycero-3-phosphoethanolamine => 1-(1-Alkenyl)-sn-glycero-3-phosphoethanolamine. O-1-Alk-1-enyl-2-acyl-sn-glycero-3-phosphoethanolamine + H2O <=> 1-(1-Alkenyl)-sn-glycero-3-phosphoethanolamine + Carboxylate (R07379, EC 3.1.1.4). Catalysed by secretory phospholipase A2: GIIIspla2 (120419590), 120420416, GXIVsPLA2 (120420854), 120421372, 120421374, 120421441; calcium-independent phospholipase A2: iPLA2-VIA (120413215).
- O-1-Alk-1-enyl-2-acyl-sn-glycero-3-phosphoethanolamine <=> 1-Alkenyl-2-acylglycerol. O-1-Alk-1-enyl-2-acyl-sn-glycero-3-phosphoethanolamine + CMP <=> 1-Alkenyl-2-acylglycerol + CDP-ethanolamine (R07384, EC 2.7.8.1). Catalysed by ethanolaminephosphotransferase: 120420642, 120422984; choline/ethanolamine phosphotransferase: bbc (120430840).
- O-1-Alk-1-enyl-2-acyl-sn-glycero-3-phosphoethanolamine => 2-Acyl-1-(1-alkenyl)-sn-glycero-3-phosphate. O-1-Alk-1-enyl-2-acyl-sn-glycero-3-phosphoethanolamine + H2O <=> 2-Acyl-1-(1-alkenyl)-sn-glycero-3-phosphate + Ethanolamine (R07385, EC 3.1.4.4). Catalysed by phospholipase D1/2: Pld (120415323); phospholipase D3/4: 120421710.
- 1-Alkyl-2-acetyl-sn-glycerol => 2-Acetyl-1-alkyl-sn-glycero-3-phosphocholine. CDP-choline + 1-Alkyl-2-acetyl-sn-glycerol <=> CMP + 2-Acetyl-1-alkyl-sn-glycero-3-phosphocholine (R04321, EC 2.7.8.2). Catalysed by choline/ethanolamine phosphotransferase: bbc.
- 2-Acetyl-1-alkyl-sn-glycero-3-phosphocholine => 1-Organyl-2-lyso-sn-glycero-3-phosphocholine. 2-Acetyl-1-alkyl-sn-glycero-3-phosphocholine + H2O <=> 1-Organyl-2-lyso-sn-glycero-3-phosphocholine + Acetate (R04452, EC 3.1.1.47). Catalysed by platelet-activating factor acetylhydrolase IB subunit alpha: Lis-1 (120420426); platelet-activating factor acetylhydrolase IB subunit beta/gamma: Paf-AHalpha (120424732).
- 1-Organyl-2-lyso-sn-glycero-3-phosphocholine => 2-Acetyl-1-alkyl-sn-glycero-3-phosphocholine. Acetyl-CoA + 1-Organyl-2-lyso-sn-glycero-3-phosphocholine <=> CoA + 2-Acetyl-1-alkyl-sn-glycero-3-phosphocholine (R03437, EC 2.3.1.67). Catalysed by lysophosphatidylcholine acyltransferase / lyso-PAF acetyltransferase: LPCAT (120419615).
- 1-Organyl-2-lyso-sn-glycero-3-phosphocholine => 1-Radyl-2-acyl-sn-glycero-3-phosphocholine. Acyl-CoA + 1-Organyl-2-lyso-sn-glycero-3-phosphocholine <=> CoA + 1-Radyl-2-acyl-sn-glycero-3-phosphocholine (R03438, EC 2.3.1.23). Catalysed by lysophosphatidylcholine acyltransferase / lyso-PAF acetyltransferase: LPCAT.
- 1-Radyl-2-acyl-sn-glycero-3-phosphocholine => 1-Organyl-2-lyso-sn-glycero-3-phosphocholine. 1-Radyl-2-acyl-sn-glycero-3-phosphocholine + H2O <=> 1-Organyl-2-lyso-sn-glycero-3-phosphocholine + Carboxylate (R07387, EC 3.1.1.4). Catalysed by secretory phospholipase A2: GIIIspla2, 120420416, GXIVsPLA2, 120421372, 120421374, 120421441; calcium-independent phospholipase A2: iPLA2-VIA.
- 2-Acyl-1-alkyl-sn-glycero-3-phosphate => 1-Alkyl-2-acylglycerol. 2-Acyl-1-alkyl-sn-glycero-3-phosphate + H2O <=> 1-Alkyl-2-acylglycerol + Orthophosphate (R04162, EC 3.1.3.4). Catalysed by phospholipid phosphatase: 120414673, 120426026.
- 1-Alkyl-2-acylglycerol => 1-Alkyl-2-acylglycerophosphoethanolamine. CDP-ethanolamine + 1-Alkyl-2-acylglycerol <=> CMP + 1-Alkyl-2-acylglycerophosphoethanolamine (R06364, EC 2.7.8.1). Catalysed by ethanolaminephosphotransferase: 120420642, 120422984; choline/ethanolamine phosphotransferase: bbc.
- 1-Alkyl-2-acylglycerophosphoethanolamine => O-1-Alk-1-enyl-2-acyl-sn-glycero-3-phosphoethanolamine. 1-Alkyl-2-acylglycerophosphoethanolamine + 2 Ferrocytochrome b5 + Oxygen + 2 H+ <=> O-1-Alk-1-enyl-2-acyl-sn-glycero-3-phosphoethanolamine + 2 Ferricytochrome b5 + 2 H2O (R04571, EC 1.14.19.77). Catalysed by plasmanylethanolamine desaturase: Kua (120431688).
- 1-Alkyl-2-acylglycerol => 1-Radyl-2-acyl-sn-glycero-3-phosphocholine. 1-Alkyl-2-acylglycerol + CDP-choline <=> 1-Radyl-2-acyl-sn-glycero-3-phosphocholine + CMP (R07389, EC 2.7.8.2). Catalysed by choline/ethanolamine phosphotransferase: bbc.
- Acylglycerone phosphate => O-Alkylglycerone phosphate. Acylglycerone phosphate + Long-chain alcohol <=> O-Alkylglycerone phosphate + Long-chain acid anion (R04311, EC 2.5.1.26). Catalysed by alkyldihydroxyacetonephosphate synthase: 120418895, 120418896, 120418897.
